Pathway: D-Amino acid metabolism - Sphingomonas changnyeongensis
KEGG pathway schy00470
Organism: Sphingomonas changnyeongensis (Prokaryotes > Bacteria > Alphaproteobacteria > Sphingomonas)
Derived from the reference map by orthology, which does not show that the pathway is active here.
Class: Metabolism > Metabolism of other amino acids

[Reactions]
  D-Arginine => 5-Guanidino-2-oxopentanoate. D-Arginine + Acceptor + H2O <=> 5-Guanidino-2-oxopentanoate + Ammonia + Reduced acceptor (R11018, EC 1.4.99.6). Catalysed by D-arginine dehydrogenase: GVO57_05645, GVO57_07670.
  L-Arginine <=> D-Arginine (R00567, EC 5.1.1.10). Catalysed by amino-acid racemase: GVO57_14510.
  L-Alanine <=> D-Alanine (R00401, EC 5.1.1.1). Catalysed by alanine racemase: GVO57_04960.
  D-Alanine => D-Alanyl-D-alanine. ATP + 2 D-Alanine <=> ADP + Orthophosphate + D-Alanyl-D-alanine (R01150, EC 6.3.2.4). Catalysed by D-alanine-D-alanine ligase: GVO57_00545.
  L-Glutamine <=> D-Glutamine (R00579, EC 5.1.1.10). Catalysed by amino-acid racemase: GVO57_14510.
  D-Glutamine => D-Glutamate. D-Glutamine + H2O <=> D-Glutamate + Ammonia (R01579, EC 3.5.1.2). Catalysed by glutaminase: GVO57_04880; phosphoribosylformylglycinamidine synthase subunit PurQ / glutaminase: purQ (GVO57_09850).
  L-Glutamate <=> D-Glutamate (R00260, EC 5.1.1.3). Catalysed by glutamate racemase: GVO57_11695.
  L-Serine <=> D-Serine (R00589, EC 5.1.1.10). Catalysed by amino-acid racemase: GVO57_14510.
  L-Ornithine <=> D-Ornithine (R00672, EC 5.1.1.10). Catalysed by amino-acid racemase: GVO57_14510.
  L-Cysteine <=> D-Cysteine (R00903, EC 5.1.1.10). Catalysed by amino-acid racemase: GVO57_14510.
  LL-2,6-Diaminoheptanedioate <=> meso-2,6-Diaminoheptanedioate (R02735, EC 5.1.1.7). Catalysed by diaminopimelate epimerase: GVO57_09095.
  meso-2,6-Diaminoheptanedioate => L-Lysine. meso-2,6-Diaminoheptanedioate <=> L-Lysine + CO2 (R00451, EC 4.1.1.20). Catalysed by diaminopimelate decarboxylase: lysA (GVO57_05150), GVO57_09950.
  L-Lysine <=> D-Lysine (R00460, EC 5.1.1.10). Catalysed by amino-acid racemase: GVO57_14510.
